Organism: Roseateles aquatilis. Proteins placed by automatic annotation (unreviewed entries).

Sub-pathway: L-homocysteine from S-adenosyl-L-homocysteine
Step 1 of 1: adenosylhomocysteinase (EC 3.13.2.1). Genes: ahcY (CDN99_13770, A0A246JCP4)
  S-adenosyl-L-homocysteine + H2O = L-homocysteine + adenosine [RHEA:21708]

Pathway: L-homocysteine biosynthesis (amino-acid biosynthesis) in Roseateles aquatilis.
